Organism: Klebsiella pneumoniae subsp. pneumoniae MGH 78578. Proteins placed by automatic annotation (unreviewed entries).

Sub-pathway: coproporphyrinogen-III from 5-aminolevulinate
Step 1 of 4: porphobilinogen synthase (EC 4.2.1.24). Genes: hemB (KPN_00316, A6T597)
  2 5-aminolevulinate = porphobilinogen + 2 H2O + H(+) [RHEA:24064]
Step 3 of 4: uroporphyrinogen-III synthase (EC 4.2.1.75). Genes: hemD (KPN_04303, A6TGI7)
  hydroxymethylbilane = uroporphyrinogen III + H2O [RHEA:18965]

Sub-pathway: protoporphyrinogen-IX from coproporphyrinogen-III (AdoMet route)
Step 1 of 1: coproporphyrinogen dehydrogenase (EC 1.3.98.3). Genes: hemN (KPN_04175, A6TG70)
  coproporphyrinogen III + 2 S-adenosyl-L-methionine = protoporphyrinogen IX + 2 5'-deoxyadenosine + 2 L-methionine + 2 CO2 [RHEA:15425]

Sub-pathway: protoporphyrin-IX from protoporphyrinogen-IX
Step 1 of 1: protoporphyrinogen IX dehydrogenase (quinone) (EC 1.3.5.3). Genes: hemG (KPN_04344, A6TGM8)
  protoporphyrinogen IX + 3 a menaquinone = protoporphyrin IX + 3 a menaquinol [RHEA:27409]
  protoporphyrinogen IX + 3 a quinone = protoporphyrin IX + 3 a quinol [RHEA:65032]
  protoporphyrinogen IX + 3 a ubiquinone = protoporphyrin IX + 3 a ubiquinol [RHEA:63936]

Pathway: protoporphyrin-IX biosynthesis (porphyrin-containing compound metabolism) in Klebsiella pneumoniae subsp. pneumoniae MGH 78578.
